Pentose phosphate pathway - Sphaerochaeta associata
KEGG pathway sass00030
Organism: Sphaerochaeta associata (Prokaryotes > Bacteria > Spirochaetota > Sphaerochaeta)
Genes are placed on KEGG's reference pathway by orthology. The organism may not use every step.
Class: Metabolism > Carbohydrate metabolism

Pentose phosphate pathway (Pentose phosphate cycle) (module M00004, complete in this genome):
Step 1: beta-D-Glucose 6-phosphate => D-Glucono-1,5-lactone 6-phosphate. beta-D-Glucose 6-phosphate + NADP+ <=> D-Glucono-1,5-lactone 6-phosphate + NADPH + H+ (R02736, EC 1.1.1.363, 1.1.1.49). Catalysed by glucose-6-phosphate 1-dehydrogenase: MUG09_07380. Alternatively: beta-D-Glucose 6-phosphate + NAD+ <=> D-Glucono-1,5-lactone 6-phosphate + NADH + H+ (R10907, EC 1.1.1.363). Catalysed by glucose-6-phosphate 1-dehydrogenase: MUG09_07380.
Step 2: D-Glucono-1,5-lactone 6-phosphate => 6-Phospho-D-gluconate. D-Glucono-1,5-lactone 6-phosphate + H2O <=> 6-Phospho-D-gluconate (R02035, EC 3.1.1.31). Catalysed by 6-phosphogluconolactonase: MUG09_07385; 6-phosphogluconolactonase: MUG09_08800.
Step 3: 6-Phospho-D-gluconate => D-Ribulose 5-phosphate. 6-Phospho-D-gluconate + NADP+ <=> D-Ribulose 5-phosphate + CO2 + NADPH + H+ (R01528, EC 1.1.1.44). Catalysed by 6-phosphogluconate dehydrogenase: gnd (MUG09_03090). Alternatively: 6-Phospho-D-gluconate + NAD+ <=> D-Ribulose 5-phosphate + CO2 + NADH + H+ (R10221, EC 1.1.1.343). Catalysed by 6-phosphogluconate dehydrogenase: gnd.
Step 4: D-Ribulose 5-phosphate <=> D-Xylulose 5-phosphate (R01529, EC 5.1.3.1). Catalysed by ribulose-phosphate 3-epimerase: MUG09_00395, rpe (MUG09_07690).
Step 5: From the product of step 3: D-Ribulose 5-phosphate <=> D-Ribose 5-phosphate. D-Ribose 5-phosphate <=> D-Ribulose 5-phosphate (R01056, EC 5.3.1.6). Catalysed by ribose 5-phosphate isomerase B: MUG09_11555, MUG09_12475.
Step 6: D-Ribose 5-phosphate + D-Xylulose 5-phosphate <=> Sedoheptulose 7-phosphate + D-Glyceraldehyde 3-phosphate. Sedoheptulose 7-phosphate + D-Glyceraldehyde 3-phosphate <=> D-Ribose 5-phosphate + D-Xylulose 5-phosphate (R01641, EC 2.2.1.1). Catalysed by transketolase: MUG09_00265, MUG09_00270, MUG09_02965, MUG09_02970, MUG09_04185, MUG09_12465, MUG09_12470, tkt (MUG09_14335), MUG09_15755, MUG09_15760, MUG09_15875, MUG09_15880.
Step 7: Sedoheptulose 7-phosphate + D-Glyceraldehyde 3-phosphate <=> D-Erythrose 4-phosphate + D-Fructose 6-phosphate (R08575, EC 2.2.1.2). Catalysed by transaldolase: MUG09_00290.
Step 8: D-Erythrose 4-phosphate + D-Xylulose 5-phosphate <=> D-Fructose 6-phosphate + D-Glyceraldehyde 3-phosphate. D-Fructose 6-phosphate + D-Glyceraldehyde 3-phosphate <=> D-Erythrose 4-phosphate + D-Xylulose 5-phosphate (R01067, EC 2.2.1.1). Catalysed by transketolase: MUG09_00265, MUG09_00270, MUG09_02965, MUG09_02970, MUG09_04185, MUG09_12465, MUG09_12470, tkt, MUG09_15755, MUG09_15760, MUG09_15875, MUG09_15880.
Step 9: D-Fructose 6-phosphate <=> alpha-D-Glucose 6-phosphate. alpha-D-Glucose 6-phosphate <=> D-Fructose 6-phosphate (R13199, EC 5.3.1.9). Catalysed by glucose-6-phosphate isomerase: MUG09_15535.
Step 10: alpha-D-Glucose 6-phosphate <=> beta-D-Glucose 6-phosphate (R02739, EC 5.3.1.9). Catalysed by glucose-6-phosphate isomerase: MUG09_15535.

Formaldehyde assimilation, ribulose monophosphate pathway (module M00345, partly present):
Step 1: D-Ribulose 5-phosphate + Formaldehyde <=> D-arabino-Hex-3-ulose 6-phosphate. Reaction R05338. No gene is listed for this step.
Step 2: D-arabino-Hex-3-ulose 6-phosphate <=> D-Fructose 6-phosphate. Reaction R05339. No gene is listed for this step.
Step 3: D-Fructose 6-phosphate => D-Fructose 1,6-bisphosphate. ATP + D-Fructose 6-phosphate <=> ADP + D-Fructose 1,6-bisphosphate (R00756, EC 2.7.1.11). Catalysed by 6-phosphofructokinase 1: MUG09_15565.
Step 4: D-Fructose 1,6-bisphosphate <=> D-Glyceraldehyde 3-phosphate. D-Fructose 1,6-bisphosphate <=> Glycerone phosphate + D-Glyceraldehyde 3-phosphate (R01068, EC 4.1.2.13). Catalysed by fructose-bisphosphate aldolase, class II: MUG09_10150, MUG09_16185, MUG09_16280.

Further reactions:
2-Dehydro-3-deoxy-6-phospho-D-gluconate <=> D-Glyceraldehyde 3-phosphate + Pyruvate (R05605, EC 4.1.2.14). Catalysed by 2-dehydro-3-deoxyphosphogluconate aldolase / (4S)-4-hydroxy-2-oxoglutarate aldolase: MUG09_14735, eda (MUG09_16165).
D-Ribose 5-phosphate <=> 5-Phospho-alpha-D-ribose 1-diphosphate. ATP + D-Ribose 5-phosphate <=> AMP + 5-Phospho-alpha-D-ribose 1-diphosphate (R01049, EC 2.7.6.1). Catalysed by ribose-phosphate pyrophosphokinase: prs (MUG09_10845).
D-Glyceraldehyde => D-Glycerate. D-Glyceraldehyde + H2O + Oxidized ferredoxin <=> D-Glycerate + H+ + Reduced ferredoxin (R08571, EC 1.2.7.5). Catalysed by aldehyde:ferredoxin oxidoreductase: MUG09_14930.
2-Dehydro-3-deoxy-D-gluconate => 2-Dehydro-3-deoxy-6-phospho-D-gluconate. ATP + 2-Dehydro-3-deoxy-D-gluconate <=> ADP + 2-Dehydro-3-deoxy-6-phospho-D-gluconate (R01541, EC 2.7.1.45). Catalysed by 2-dehydro-3-deoxygluconokinase: MUG09_03085, MUG09_16160.
D-Fructose 6-phosphate <=> D-Fructose 1,6-bisphosphate. Diphosphate + D-Fructose 6-phosphate <=> Orthophosphate + D-Fructose 1,6-bisphosphate (R00764, EC 2.7.1.90). Catalysed by diphosphate-dependent phosphofructokinase: MUG09_09790.
alpha-D-Glucose 6-phosphate <=> beta-D-Fructose 6-phosphate (R02740, EC 5.3.1.9). Catalysed by glucose-6-phosphate isomerase: MUG09_15535.
D-Ribose <=> D-Ribose 5-phosphate. ATP + D-Ribose <=> ADP + D-Ribose 5-phosphate (R01051, EC 2.7.1.15). Catalysed by ribokinase: MUG09_05165.
alpha-D-Ribose 1-phosphate <=> D-Ribose 5-phosphate (R01057, EC 5.4.2.2). Catalysed by phosphoglucomutase: MUG09_10680, MUG09_11490.
2-Deoxy-D-ribose 5-phosphate <=> D-Glyceraldehyde 3-phosphate. 2-Deoxy-D-ribose 5-phosphate <=> D-Glyceraldehyde 3-phosphate + Acetaldehyde (R01066, EC 4.1.2.4). Catalysed by deoxyribose-phosphate aldolase: deoC (MUG09_16340).
Deoxyribose <=> 2-Deoxy-D-ribose 5-phosphate. 2-Deoxy-D-ribose 5-phosphate + ADP <=> Deoxyribose + ATP (R02750, EC 2.7.1.15). Catalysed by ribokinase: MUG09_05165.

Modules complete in this genome:
Glucuronate degradation, glucuronate => pyruvate + glyceraldehyde-3P (M00061)
Pentose phosphate pathway (Pentose phosphate cycle) (M00004)
PRPP biosynthesis, ribose-5P => PRPP (M00005)
Pentose phosphate pathway, oxidative phase, glucose-6P => ribulose-5P (M00006)
Pentose phosphate pathway, non-oxidative phase, fructose-6P => ribose-5P (M00007)
Galacturonate degradation, bacteria, galacturonate => pyruvate + glyceraldehyde-3P (M00631)
